# alpha-Linolenic acid metabolism - Acinetobacter oleivorans
KEGG pathway acd00592
Organism: Acinetobacter oleivorans (Prokaryotes > Bacteria > other Gammaproteobacteria > Acinetobacter)
Genes are placed on KEGG's reference pathway by orthology. The organism may not use every step.
Class: Metabolism > Lipid metabolism

Reactions
- 3-Oxo-OPC8-CoA => OPC6-CoA. OPC6-CoA + Acetyl-CoA <=> CoA + 3-Oxo-OPC8-CoA (R07891, EC 2.3.1.16). Catalysed by acetyl-CoA acyltransferase: fadA (AOLE_17910).
- 3-Oxo-OPC6-CoA => OPC4-CoA. OPC4-CoA + Acetyl-CoA <=> CoA + 3-Oxo-OPC6-CoA (R07895, EC 2.3.1.16). Catalysed by acetyl-CoA acyltransferase: fadA.
- 3-Oxo-OPC4-CoA => (+)-7-Isojasmonic acid CoA. (+)-7-Isojasmonic acid CoA + Acetyl-CoA <=> CoA + 3-Oxo-OPC4-CoA (R07899, EC 2.3.1.16). Catalysed by acetyl-CoA acyltransferase: fadA.
- Phosphatidylcholine => (9Z,12Z,15Z)-Octadecatrienoic acid. Phosphatidylcholine + H2O <=> 1-Acyl-sn-glycero-3-phosphocholine + (9Z,12Z,15Z)-Octadecatrienoic acid (R07859, EC 3.1.1.4). Catalysed by phospholipase A1/A2: AOLE_08230.
- Phosphatidylcholine => (9Z,12Z,15Z)-Octadecatrienoic acid. Phosphatidylcholine + H2O <=> 2-Acyl-sn-glycero-3-phosphocholine + (9Z,12Z,15Z)-Octadecatrienoic acid (R07860, EC 3.1.1.32). Catalysed by phospholipase A1/A2: AOLE_08230.

Compounds on the reference map, across all species
Phosphatidylcholine; (9S,13S,15Z)-12-Oxophyto-10,15-dienoate; (9Z,15Z)-(13S)-12,13-Epoxyoctadeca-9,11,15-trienoic acid; (9S,13S,15Z)-12-Oxo-10,11-dihydrophyto-15-enoate; 13(S)-HPOT; (9Z,12Z,15Z)-Octadecatrienoic acid; (-)-Jasmonic acid; Methyl jasmonate; Stearidonic acid; Traumatic acid; Traumatin; 3-Hexenal; 12-Oxo-9(Z)-dodecenoic acid; 13(S)-HOT; (+)-7-Isojasmonic acid; (+)-7-Isomethyljasmonate; Etherolenic acid; Colnelenic acid; 9(S)-HPOT; 9-Oxononanoic acid; 3,6-Nonadienal; 9,10-EOT; 10-OPDA; 9(S)-HOT; OPC8-CoA; trans-2-Enoyl-OPC8-CoA; 3-Oxo-OPC8-CoA; OPC6-CoA; trans-2-Enoyl-OPC6-CoA; 3-Oxo-OPC6-CoA; OPC4-CoA; trans-2-Enoyl-OPC4-CoA; 3-Oxo-OPC4-CoA; (+)-7-Isojasmonic acid CoA; 2(R)-HPOT; 2(R)-HOT; Heptadecatrienal; Norlinolenic acid; Volicitin; 17-Hydroxylinolenic acid
